Menaquinone biosynthesis in Symbiobacterium thermophilum IAM 14863

Genome GCF_000009905.1 (Clostridia); 5 of 12 orthologous groups present.

- MenH, 2-succinyl-6-hydroxy-2,4-cyclohexadiene-1-carboxylate synthase (COG0596; EC 4.2.99.20): STH_RS04180 (WP_011194940.1, 267 aa), STH_RS04190 (WP_050742107.1, 259 aa), STH_RS07045 (WP_070105445.1, 256 aa), STH_RS11810 (WP_011196491.1, 267 aa), STH_RS14170 (WP_011196966.1, 342 aa), STH_RS16785 (WP_011194672.1, 243 aa)
- MenE/FadK, O-succinylbenzoic acid-CoA ligase (COG0318; EC 6.2.1.26): STH_RS00835 (WP_043712946.1, 541 aa), STH_RS03185 (WP_043713213.1, 557 aa), STH_RS04140 (WP_011194931.1, 501 aa), STH_RS10965 (WP_043713930.1, 512 aa), STH_RS14995 (WP_011197131.1, 555 aa)
- FadM, 1,4-dihydroxy-2-naphthoyl-CoA hydrolase (COG0824; EC 3.1.2.28): STH_RS04335 (WP_011194972.1, 139 aa), STH_RS18685 (WP_043713386.1, 137 aa)
- MenA, 1,4-dihydroxy-2-naphthoate polyprenyltransferase (COG1575; EC 2.5.1.74): STH_RS05465 (WP_276324234.1, 306 aa)
- MqnA, Chorismate dehydratase (COG1427; EC 4.2.1.151): STH_RS04230 (WP_050742108.1, 304 aa)
Not found in this genome: MenF (COG1169), MenD (COG1165), MenC (COG1441), MenB (COG0447), Add (COG1816), MtnN (COG0775), MqnD (COG2107)
